One subsystem of EMBL GEMs Mycobacterium haemophilum DSM 44634 ATCC 29548, a genome-scale metabolic model of Mycobacterium haemophilum DSM 44634 ATCC 29548: 3 reactions and 3 genes.
The model file names no subsystems; reactions are grouped by the subsystem or pathway that their identifiers have in BiGG, VMH, KEGG or MetaCyc, so a group may be only a fragment of its pathway.

1. ACP1 FMN, EC 3.1.3.2
   FMN + H2O => Phosphate + Riboflavin  (cytosol)
   Genes: WP_054880573.1

2. GTP cyclohydrolase II
   GTP + 3 H2O => Formate + 2 H+ + Diphosphate + 2 5 Diamino 6 hydroxy 4 5 phosphoribosylamino pyrimidine  (cytosol)
   Genes: WP_047316268.1

3. Diaminohydroxyphosphoribosylaminopyrimidine deaminase
   H+ + H2O + 2 5 Diamino 6 hydroxy 4 5 phosphoribosylamino pyrimidine => 5-Amino-6-(5'-phosphoribosylamino)uracil + Ammonium  (cytosol)
   Genes: WP_047316272.1

Subsystem: Riboflavin metabolism